divinyl ether biosynthesis I

Organism: Zea mays CML333
Source: MaizeGDB_E2P2_CML333 E2P2 pathway table (computationally predicted pathway/genome database)

Steps:
1. linoleate + dioxygen => (9S)-HPODE (EC 1.13.11.58; RXN-8495)
   enzyme: linoleate 9S-lipoxygenase, encoded by Zm00026ab054220, Zm00026ab067800, Zm00026ab134430, Zm00026ab145870, Zm00026ab145910, Zm00026ab219110
2. (9S)-HPODE => colneleate + H2O (EC 4.2.1.121; RXN-8496)
   no enzyme is linked to this step in the database
3. α-linolenate + dioxygen => 9(S)-HPOTE (EC 1.13.11; RXN-8497)
   no enzyme is linked to this step in the database
4. 9(S)-HPOTE => colnelenate + H2O (EC 4.2.1.121; RXN-8498)
   no enzyme is linked to this step in the database

Genes (6): Zm00026ab054220, Zm00026ab067800, Zm00026ab134430, Zm00026ab145870, Zm00026ab145910, Zm00026ab219110

Identifier: PWY-5406
Synonyms: divinyl ether biosynthesis I,9-lipoxygenase and divinyl ether synthase pathway,9-LOX and DES pathway; colneleate biosynthesis; colnelenate biosynthesis
Pathway class: Divinyl Ether Biosynthesis; Metabolic Clusters
Expected taxonomic range: Viridiplantae
Expected taxonomic range: Viridiplantae
References: PMID 11060314, 17085514, 11696374

Summary (from the reference record of this pathway):
Colneleic acid and colnelenic acid are divinyl ethers derived from linoleic acid and linolenic acid by the concerted activities of 9-lipoxygenase (9-LOX) and 9-divinyl ether synthase (9-DES). The divinyl ethers act in vitro as antimicrobials. 9-DES activity has only been reported in a few solanaceae species including tomato, potato and tobacco. The potato and tobacco 9-LOX and 9-DES gene expressions are strongly induced by oomycete pathogens (reviewed in[PMID 17085514]).
